External stimuli response > temperature > cold response > cold sensor (COLD1)
Carpinus fangiana, MapMan bin assignment (PLAZA 5.0)

Identifier: 26.4.3.1
Parent bin: External stimuli response > temperature > cold response

Genes assigned to this bin (1):
- Cfa016075
